Phospholipid metabolism in Passerina amoena

Class: Lipid metabolism. Proteins placed by automatic annotation (unreviewed entries).

Member: phosphatidate phosphatase (EC 3.1.3.4); diacylglycerol diphosphate phosphatase (EC 3.6.1.75); 2-lysophosphatidate phosphatase (EC 3.1.3.106). Genes: Plpp1 (PASAMO_R06781, A0A852D492)
  a 1,2-diacyl-sn-glycero-3-phosphate + H2O = a 1,2-diacyl-sn-glycerol + phosphate [RHEA:27429]
  an N-acylsphing-4-enine 1-phosphate + H2O = an N-acylsphing-4-enine + phosphate [RHEA:33743]
  N-(9Z-octadecenoyl)-ethanolamine phosphate + H2O = N-(9Z-octadecenoyl) ethanolamine + phosphate [RHEA:62160]
  sphing-4-enine 1-phosphate + H2O = sphing-4-enine + phosphate [RHEA:27518]
  (9Z)-octadecenoyl-sn-glycero-3-phosphate + H2O = (9Z-octadecenoyl)-glycerol + phosphate [RHEA:50884]
  1,2-di-(9Z-octadecenoyl)-sn-glycero-3-phosphate + H2O = 1,2-di-(9Z-octadecenoyl)-sn-glycerol + phosphate [RHEA:43244]
  1,2-dihexadecanoyl-sn-glycero-3-phosphate + H2O = 1,2-dihexadecanoyl-sn-glycerol + phosphate [RHEA:43236]
  a monoacyl-sn-glycero-3-phosphate + H2O = a monoacylglycerol + phosphate [RHEA:46736]
  N-(octanoyl)-sphing-4-enine-1-phosphate + H2O = N-octanoylsphing-4-enine + phosphate [RHEA:62040]
  a 1,2-diacyl-sn-glycerol 3-diphosphate + H2O = a 1,2-diacyl-sn-glycero-3-phosphate + phosphate + H(+) [RHEA:27449]
  1-(9Z-octadecenoyl)-sn-glycero-3-phosphate + H2O = 1-(9Z-octadecenoyl)-sn-glycerol + phosphate [RHEA:39835]
  a 1-acyl-sn-glycero-3-phosphate + H2O = a 1-acyl-sn-glycerol + phosphate [RHEA:33155]
  1-hexadecanoyl-2-(9Z-octadecenoyl)-sn-glycero-3-phosphate + H2O = 1-hexadecanoyl-2-(9Z-octadecenoyl)-sn-glycerol + phosphate [RHEA:41255]
Other members. Genes: Plpp4 (PASAMO_R06109, A0A852D323), Lpcat1 (PASAMO_R11680, A0A852D797)
